FMN biosynthesis in Seonamhaeicola sediminis

Class: Cofactor biosynthesis. Proteins placed by automatic annotation (unreviewed entries).

Sub-pathway: FMN from riboflavin (ATP route)
Step 1 of 1: riboflavin kinase (EC 2.7.1.26); FAD synthase (EC 2.7.7.2). Genes: E1J38_010640 (A0A562YCX7)
  riboflavin + ATP = FMN + ADP + H(+) [RHEA:14357]
  FMN + ATP + H(+) = FAD + diphosphate [RHEA:17237]
